FAD biosynthesis in Paracoccus alkenifer

Class: Cofactor biosynthesis. Proteins placed by automatic annotation (unreviewed entries).

Sub-pathway: FAD from FMN
Step 1 of 1: FAD synthase (EC 2.7.7.2); riboflavin kinase (EC 2.7.1.26). Genes: SAMN04488075_1761 (A0A1H6M102)
  FMN + ATP + H(+) = FAD + diphosphate [RHEA:17237]
  riboflavin + ATP = FMN + ADP + H(+) [RHEA:14357]
